NAD(+) biosynthesis in Streptomyces calidiresistens

Class: Cofactor biosynthesis. Proteins placed by automatic annotation (unreviewed entries).

Sub-pathway: iminoaspartate from L-aspartate (oxidase route)
Step 1 of 1: L-aspartate oxidase (EC 1.4.3.16). Genes: FOE67_24095 (A0A7W3T7T3)
  L-aspartate + O2 = iminosuccinate + H2O2 [RHEA:25876]

Sub-pathway: nicotinate D-ribonucleotide from nicotinate
Step 1 of 1: nicotinate phosphoribosyltransferase (EC 6.3.4.21). Genes: FOE67_07870 (A0A7W3XW54)
  5-phospho-alpha-D-ribose 1-diphosphate + nicotinate + ATP + H2O = nicotinate beta-D-ribonucleotide + ADP + phosphate + diphosphate [RHEA:36163]

Sub-pathway: quinolinate from L-kynurenine
Step 2 of 3: kynureninase (EC 3.7.1.3). Genes: FOE67_00750 (A0A7W3SZD2), kynU (FOE67_17925, A0A7W3XXQ6)
  L-kynurenine + H2O = anthranilate + L-alanine + H(+) [RHEA:16813]
  3-hydroxy-L-kynurenine + H2O = 3-hydroxyanthranilate + L-alanine + H(+) [RHEA:25143]

Sub-pathway: quinolinate from iminoaspartate
Step 1 of 1: quinolinate synthase (EC 2.5.1.72). Genes: nadA (FOE67_11120, A0A7W3T327)
  iminosuccinate + dihydroxyacetone phosphate = quinolinate + phosphate + 2 H2O + H(+) [RHEA:25888]

Sub-pathway: nicotinate D-ribonucleotide from quinolinate
Step 1 of 1: nicotinate-nucleotide diphosphorylase (carboxylating) (EC 2.4.2.19). Genes: FOE67_23975 (A0A7W3XYX7)
  nicotinate beta-D-ribonucleotide + CO2 + diphosphate = quinolinate + 5-phospho-alpha-D-ribose 1-diphosphate + 2 H(+) [RHEA:12733]

Sub-pathway: deamido-NAD(+) from nicotinate D-ribonucleotide
Step 1 of 1: nicotinate-nucleotide adenylyltransferase (EC 2.7.7.18). Genes: nadD (FOE67_06960, A0A7W3T1K9)
  nicotinate beta-D-ribonucleotide + ATP + H(+) = deamido-NAD(+) + diphosphate [RHEA:22860]

Sub-pathway: NAD(+) from deamido-NAD(+) (L-Gln route)
Step 1 of 1: NAD(+) synthase (glutamine-hydrolyzing) (EC 6.3.5.1). Genes: nadE (FOE67_01245, A0A7W3SZJ7)
  deamido-NAD(+) + L-glutamine + ATP + H2O = L-glutamate + AMP + diphosphate + NAD(+) + H(+) [RHEA:24384]
